# Protein processing in endoplasmic reticulum - Fischerella sp. NIES-3754
KEGG pathway fis04141
Organism: Fischerella sp. NIES-3754 (Prokaryotes > Bacteria > Cyanobacteriota > Fischerella)
Genes are placed on KEGG's reference pathway by orthology. The organism may not use every step.
Class: Genetic Information Processing > Folding, sorting and degradation

Genes
  FIS3754_36710: ATPase domain-containing protein [K04079]
  FIS3754_12830: heat shock protein Hsp20 [K13993]
  FIS3754_16460: 16.6 kDa small heat shock protein, molecular chaperon [K13993]
  FIS3754_16580: heat shock protein Hsp20 [K13993]
  FIS3754_25890: heat shock protein Hsp20 [K13993]
  FIS3754_33730: heat shock protein Hsp20 [K13993]
  FIS3754_44740: heat shock protein Hsp20 [K13993]
  FIS3754_44750: 16.6 kDa small heat shock protein HspA [K13993]
